Galactose metabolism in Tetragenococcus muriaticus DSM 15685
Subsystem of EMBL GEMs Tetragenococcus muriaticus DSM 15685, a genome-scale metabolic model of Tetragenococcus muriaticus DSM 15685. It holds 5 reactions and 4 genes.
The model file names no subsystems; reactions are grouped by the subsystem or pathway that their identifiers have in BiGG, VMH, KEGG or MetaCyc, so a group may be only a fragment of its pathway.

reaction | equation | compartment | EC | gene rule | PMID
6PGALSZ: 6-phospho-beta-galactosidase | H2O + Lactose-6-phosphate → D-Glucose + D-Galactose 6-phosphate | cytosol | - | WP_028789528.1 | -
GAL6PI: Galactose-6-phosphate isomerase | D-Galactose 6-phosphate ⇌ D-Tagatose 6-phosphate | cytosol | - | WP_028790292.1 and WP_028790293.1 | -
GALT: Galactose 1 phosphate uridylyltransferase | Alpha-D-Galactose 1-phosphate + H+ + UTP ⇌ Diphosphate + UDPgalactose | cytosol | 2.7.7.64 | WP_028790652.1 | -
GLCAASE3: Beta-glucuronidase (tryptophanyl) | H2O + Tryptophanyl-beta-D-glucuronide → D-Glucuronate + H+ + L-Tryptophan | cytosol | - | - | -
GLCURT: Glucuronosyltransferase (tryptophanyl) | L-Tryptophan + UDP-D-glucuronate ⇌ UDP + Tryptophanyl-beta-D-glucuronide | cytosol | - | - | -

Genes: WP_028789528.1, WP_028790292.1, WP_028790293.1, WP_028790652.1